NAD biosynthesis in Paludicola MB14-C6

Genome GCF_030908625.1 (Clostridia); 7 of 9 orthologous groups present.

- NadB, Aspartate oxidase (COG0029; EC 1.4.3.16): RBG61_RS05575 (WP_307946552.1, 488 aa)
  L-aspartate + O2 = iminosuccinate + H2O2
- NadA, Quinolinate synthase (COG0379; EC 2.5.1.72): RBG61_RS00850 (WP_307944713.1, 303 aa), RBG61_RS04090 (WP_307946034.1, 304 aa)
  iminosuccinate + dihydroxyacetone phosphate = quinolinate + phosphate + 2 H2O + H(+)
- NadC, Nicotinate-nucleotide pyrophosphorylase (COG0157; EC 2.4.2.19): RBG61_RS05585 (WP_307946558.1, 278 aa)
  nicotinate beta-D-ribonucleotide + CO2 + diphosphate = quinolinate + 5-phospho-alpha-D-ribose 1-diphosphate + 2 H(+)
- PncB, Nicotinate phosphoribosyltransferase (COG1488; EC 6.3.4.21): RBG61_RS04260 (WP_307946082.1, 480 aa)
  5-phospho-alpha-D-ribose 1-diphosphate + nicotinate + ATP + H2O = nicotinate beta-D-ribonucleotide + ADP + phosphate + diphosphate
- NadD, Nicotinate mononucleotide adenylyltransferase (COG1057; EC 2.7.7.18): RBG61_RS03150 (WP_307945665.1, 199 aa)
  nicotinate beta-D-ribonucleotide + ATP + H(+) = deamido-NAD(+) + diphosphate
- NadE, NAD+ synthase (COG0171; EC 6.3.1.5): RBG61_RS00775 (WP_307944693.1, 242 aa), RBG61_RS11030 (WP_307943426.1, 249 aa)
  deamido-NAD(+) + NH4(+) + ATP = AMP + diphosphate + NAD(+) + H(+)
- PncC, Nicotinamide mononucleotide deamidase (COG1546; EC 3.5.1.42): RBG61_RS08945 (WP_307942791.1, 163 aa)
  beta-nicotinamide D-ribonucleotide + H2O = nicotinate beta-D-ribonucleotide + NH4(+)
Not found in this genome: NadR (COG1056), NadR3 (COG3172)
